MapMan bin: Chromatin organisation > post-translational histone modification > PRC1 bifunctional histone ubiquitination and methylation reader complex > associated factors > regulatory protein (VAL)
Species: Utricularia gibba
Database: MapMan bin assignment (PLAZA 5.0)
Identifier: 12.3.6.2.3
Parent bin: Chromatin organisation > post-translational histone modification > PRC1 bifunctional histone ubiquitination and methylation reader complex > associated factors

Genes assigned to this bin (2):
- unitig_26.g10223
- unitig_748.g8006
